FAD biosynthesis in Acetobacter orleanensis

Class: Cofactor biosynthesis. Proteins placed by automatic annotation (unreviewed entries).

Sub-pathway: FAD from FMN
Step 1 of 1: FAD synthase (EC 2.7.7.2); riboflavin kinase (EC 2.7.1.26). Genes: AOR01nite_05430 (A0A4Y3TIE0)
  FMN + ATP + H(+) = FAD + diphosphate [RHEA:17237]
  riboflavin + ATP = FMN + ADP + H(+) [RHEA:14357]
